Pathway: Polycomb repressive complex - Glarea lozoyensis
KEGG pathway glz03083
Organism: Glarea lozoyensis (Eukaryotes > Fungi > Ascomycetes > Leotiomycetes)
Derived from the reference map by orthology, which does not show that the pathway is active here.
Class: Genetic Information Processing > Chromosome

Genes
GLAREA_06087: WD40 repeat-like protein [K11462]
GLAREA_06782: WD40 repeat-like protein [K10752]
GLAREA_10261: Skp1 dimerization [K03094]
GLAREA_06475: Cysteine proteinase [K11838; EC 3.4.19.12]
GLAREA_07477: Casein kinase II beta subunit [K03115]
GLAREA_12328: Casein kinase II beta subunit [K03115]
GLAREA_11234: WD40 repeat-like protein [K11805]
GLAREA_01439: hypothetical protein [K14827]
GLAREA_02062: WD40 repeat-like protein [K14963]
GLAREA_08590: Arginase/deacetylase [K06067; EC 3.5.1.98]
